Oxidative phosphorylation in Nocardioides cavernae

Class: Energy metabolism. Proteins placed by automatic annotation (unreviewed entries).

Member: cytochrome-c oxidase (EC 7.1.1.9). Genes: F4692_004039 (A0A7Y9H6M0)
  4 Fe(II)-[cytochrome c] + O2 + 8 H(+)(in) = 4 Fe(III)-[cytochrome c] + 2 H2O + 4 H(+)(out) [RHEA:11436]
